XMP biosynthesis via salvage pathway in Deinococcus indicus

Class: Purine metabolism. Proteins placed by automatic annotation (unreviewed entries).

Sub-pathway: XMP from xanthine
Step 1 of 1: xanthine phosphoribosyltransferase (EC 2.4.2.22). Genes: xpt (CBQ26_02485, A0A246BRN0)
  XMP + diphosphate = xanthine + 5-phospho-alpha-D-ribose 1-diphosphate [RHEA:10800]
